UDP-alpha-D-glucuronate biosynthesis in Streptomyces sedi

Class: Nucleotide-sugar biosynthesis. Proteins placed by automatic annotation (unreviewed entries).

Sub-pathway: UDP-alpha-D-glucuronate from UDP-alpha-D-glucose
Step 1 of 1: UDP-glucose 6-dehydrogenase (EC 1.1.1.22). Genes: FH715_24705 (A0A5C4USA7)
  UDP-alpha-D-glucose + 2 NAD(+) + H2O = UDP-alpha-D-glucuronate + 2 NADH + 3 H(+) [RHEA:23596]
